Non-homologous end-joining - Ficedula albicollis (collared flycatcher)
KEGG pathway fab03450
Organism: Ficedula albicollis (collared flycatcher) (Eukaryotes > Animals > Birds > Passeriformes)
Genes are placed on KEGG's reference pathway by orthology. The organism may not use every step.
Class: Genetic Information Processing > Replication and repair

Nonhomologous end joining (NHEJ) eliminates DNA double-strand breaks (DSBs) by direct ligation. NHEJ involves binding of the KU heterodimer to double-stranded DNA ends, recruitment of DNA-PKcs (MRX complex in yeast), processing of ends, and recruitment of the DNA ligase IV (LIG4)-XRCC4 complex, which brings about ligation. A recent study shows that bacteria accomplish NHEJ using just two proteins (Ku and DNA ligase), whereas eukaryotes require many factors. NHEJ repairs DSBs at all stages of the cell cycle, bringing about the ligation of two DNA DSBs without the need for sequence homology, and so is error-prone.

Genes:
- XRCC6 (101806862): X-ray repair cross complementing 6 [K10884]
- XRCC5 (101812638): X-ray repair cross complementing 5 [K10885]
- DCLRE1C (101816489): DNA cross-link repair 1C [K10887; EC 3.1.-.-]
- PRKDC (101819416): protein kinase, DNA-activated, catalytic polypeptide [K06642; EC 2.7.11.1]
- POLL (101812248): DNA polymerase lambda [K03512; EC 2.7.7.7, 4.2.99.-]
- DNTT (101816703): DNA nucleotidylexotransferase [K00977; EC 2.7.7.31]
- LIG4 (101819454): DNA ligase 4 [K10777; EC 6.5.1.1]
- XRCC4 (101809221): X-ray repair cross complementing 4 [K10886]
- NHEJ1 (101820544): non-homologous end joining factor 1 [K10980]
- RAD50 (101817480): RAD50 double strand break repair protein [K10866; EC 3.6.-.-]
- MRE11 (101816422): MRE11 homolog, double strand break repair nuclease [K10865]
- FEN1 (101810419): flap structure-specific endonuclease 1 [K04799; EC 3.1.-.-]
